TRNA-queuosine biosynthesis in Rheinheimera pacifica

Class: tRNA modification. Proteins placed by automatic annotation (unreviewed entries).

Member: preQ1 synthase (EC 1.7.1.13). Genes: queF (SAMN05660691_03258, A0A1H6MWI0)
  7-aminomethyl-7-carbaguanine + 2 NADP(+) = 7-cyano-7-carbaguanine + 2 NADPH + 3 H(+) [RHEA:13409]
Member: tRNA-guanosine(34) preQ1 transglycosylase (EC 2.4.2.29). Genes: tgt (SAMN05660691_00332, A0A1H6J906)
  7-aminomethyl-7-carbaguanine + guanosine(34) in tRNA = 7-aminomethyl-7-carbaguanosine(34) in tRNA + guanine [RHEA:24104]
Member: S-adenosylmethionine:tRNA ribosyltransferase-isomerase (EC 2.4.99.17). Genes: queA (SAMN05660691_00331, A0A1H6JFS4)
  7-aminomethyl-7-carbaguanosine(34) in tRNA + S-adenosyl-L-methionine = epoxyqueuosine(34) in tRNA + adenine + L-methionine + 2 H(+) [RHEA:32155]
Member: epoxyqueuosine reductase (EC 1.17.99.6). Genes: queG (SAMN05660691_00427, A0A1H6JL65)
  epoxyqueuosine(34) in tRNA + AH2 = queuosine(34) in tRNA + A + H2O [RHEA:32159]
